MapMan bin: Carbohydrate metabolism > oxidative pentose phosphate pathway > non-oxidative phase > ribose 5-phosphate isomerase
Species: Saccharum spontaneum
Database: MapMan bin assignment (PLAZA 5.0)
Identifier: 3.9.2.1
Parent bin: Carbohydrate metabolism > oxidative pentose phosphate pathway > non-oxidative phase

Genes assigned to this bin (9):
Sspon.05G0030060-2C, Sspon.05G0030060-3D, Sspon.05G0039820-1D, Sspon.05G0030060-1B, Sspon.02G0023550-3D, Sspon.02G0023550-1A, Sspon.02G0044660-1B, Sspon.02G0044660-2D, Sspon.02G0023550-2B
